Protein translocation > chloroplast > outer envelope insertion system > chaperone (AKR2)
Carica papaya, MapMan bin assignment (PLAZA 5.0)

Identifier: 23.1.1.1
Parent bin: Protein translocation > chloroplast > outer envelope insertion system

Genes assigned to this bin (1):
- Cpa.g.sc63.43
